Hydrogen sulfide biosynthesis in Aggregatimonas sangjinii

Class: Sulfur metabolism. Proteins placed by automatic annotation (unreviewed entries).

Sub-pathway: sulfite from sulfate
Step 2 of 3: adenylyl-sulfate kinase (EC 2.7.1.25). Genes: cysC (FGM00_01140, A0A5B7SMZ8)
  adenosine 5'-phosphosulfate + ATP = 3'-phosphoadenylyl sulfate + ADP + H(+) [RHEA:24152]
